One subsystem of AGORA2 Citrobacter amalonaticus YG8, a genome-scale metabolic model of Citrobacter amalonaticus YG8, version 2.01: 11 reactions and 15 genes.

- D-Erythrose 4-phosphate + H2O + Phosphoenolpyruvate => 2-Dehydro-3-deoxy-D-arabino-heptonate 7-phosphate + phosphate in the cytosol. 3-deoxy-D-arabino-heptulosonate 7-phosphate synthetase (EC 4.1.2.15), encoded by unknown genes and (Citrobacter_amalonaticus_YG8__.RAST.CDS.238 or Citrobacter_amalonaticus_YG8__.RAST.CDS.3147 or Citrobacter_amalonaticus_YG8__.RAST.CDS.3947).
- 2-Dehydro-3-deoxy-D-arabino-heptonate 7-phosphate => 3-Dehydroquinate + phosphate in the cytosol. 3-dehydroquinate synthase (EC 4.2.3.4), encoded by Citrobacter_amalonaticus_YG8__.RAST.CDS.2036.
- 3-Dehydroquinate => 3-Dehydroshikimate + H2O in the cytosol. 3-dehydroquinate dehydratase, irreversible (EC 4.2.1.10), encoded by Citrobacter_amalonaticus_YG8__.RAST.CDS.226.
- 3-Dehydroshikimate + H+ + NADPH <=> NADP+ + Shikimate in the cytosol. shikimate dehydrogenase (EC 1.1.1.25), encoded by Citrobacter_amalonaticus_YG8__.RAST.CDS.2118 or Citrobacter_amalonaticus_YG8__.RAST.CDS.225 or Citrobacter_amalonaticus_YG8__.RAST.CDS.2172.
- ATP + Shikimate => ADP + H+ + Shikimate 5-phosphate in the cytosol. shikimate kinase (EC 2.7.1.71), encoded by Citrobacter_amalonaticus_YG8__.RAST.CDS.2035 or Citrobacter_amalonaticus_YG8__.RAST.CDS.3576.
- Phosphoenolpyruvate + Shikimate 5-phosphate <=> 5-O-(1-Carboxyvinyl)-3-phosphoshikimate + phosphate in the cytosol. 3-phosphoshikimate 1-carboxyvinyltransferase (EC 2.5.1.19), encoded by Citrobacter_amalonaticus_YG8__.RAST.CDS.4110.
- 5-O-(1-Carboxyvinyl)-3-phosphoshikimate => chorismate + phosphate in the cytosol. chorismate synthase (EC 4.2.3.5), encoded by Citrobacter_amalonaticus_YG8__.RAST.CDS.4689.
- chorismate => Prephenate in the cytosol. chorismate mutase (EC 5.4.99.5), no gene assigned.
- L-Arogenate + Oxaloacetate <=> L-aspartate + Prephenate in the cytosol. L-arogenate:2-oxoglutarate aminotransferase (EC 2.6.1.57), encoded by Citrobacter_amalonaticus_YG8__.RAST.CDS.2223.
- H+ + Prephenate => CO2 + H2O + keto-phenylpyruvate in the cytosol. prephenate dehydratase (EC 4.2.1.51), encoded by Citrobacter_amalonaticus_YG8__.RAST.CDS.3145.
- 2-Oxoglutarate + L-phenylalanine <=> L-glutamate + keto-phenylpyruvate in the cytosol. Phenylalanine Transaminase (EC 2.6.1.1, 2.6.1.42, 2.6.1.5, 2.6.1.57, 2.6.1.58, 2.6.1.9), encoded by Citrobacter_amalonaticus_YG8__.RAST.CDS.2223 or (unknown gene and Citrobacter_amalonaticus_YG8__.RAST.CDS.4384).

Genes: Citrobacter_amalonaticus_YG8__.RAST.CDS.4689, Citrobacter_amalonaticus_YG8__.RAST.CDS.238, Citrobacter_amalonaticus_YG8__.RAST.CDS.3147, Citrobacter_amalonaticus_YG8__.RAST.CDS.3947, Citrobacter_amalonaticus_YG8__.RAST.CDS.2036, Citrobacter_amalonaticus_YG8__.RAST.CDS.226, Citrobacter_amalonaticus_YG8__.RAST.CDS.2223, Citrobacter_amalonaticus_YG8__.RAST.CDS.4384, Citrobacter_amalonaticus_YG8__.RAST.CDS.3145, Citrobacter_amalonaticus_YG8__.RAST.CDS.4110, Citrobacter_amalonaticus_YG8__.RAST.CDS.2118, Citrobacter_amalonaticus_YG8__.RAST.CDS.225, Citrobacter_amalonaticus_YG8__.RAST.CDS.2172, Citrobacter_amalonaticus_YG8__.RAST.CDS.2035, Citrobacter_amalonaticus_YG8__.RAST.CDS.3576

Subsystem: Phenylalanine metabolism